One subsystem of EMBL GEMs Capnocytophaga canimorsus Cc5, a genome-scale metabolic model of Capnocytophaga canimorsus Cc5: 4 reactions and 1 gene.
The model file names no subsystems; reactions are grouped by the subsystem or pathway that their identifiers have in BiGG, VMH, KEGG or MetaCyc, so a group may be only a fragment of its pathway.

reaction | equation | compartment | EC | gene rule | PMID
Acetyl CoA C acyltransferase  decanoyl CoA | Acetyl-CoA + Decanoyl CoA ⇌ 3-Oxododecanoyl-CoA + CoA | cytosol | 2.3.1.16 | - | -
Acetyl CoA C acyltransferase  dodecanoyl CoA | Acetyl-CoA + Dodecanoyl CoA n C120CoA ⇌ 3-Oxotetradecanoyl-CoA + CoA | cytosol | - | - | -
Acyl CoA dehydrogenase  decanoyl CoA | NAD+ + Decanoyl CoA ⇌ Trans-Dec-2-enoyl-CoA + H+ + NADH | cytosol | 1.1.1, 1.3.99.3 | WP_013996425.1 | -
Acyl CoA dehydrogenase  dodecanoyl CoA | NAD+ + Dodecanoyl CoA n C120CoA ⇌ H+ + NADH + Trans Dodec 2 enoyl CoA | cytosol | - | WP_013996425.1 | -

Subsystem: Lipids